1577792.3 (emmamglass/ProbioticsAndWomensHealth): Taurine and hypotaurine metabolism
Organism: Terrisporobacter othiniensis
3 reactions and 8 genes.
The model file names no subsystems; reactions are grouped by the subsystem or pathway that their identifiers have in BiGG, VMH, KEGG or MetaCyc, so a group may be only a fragment of its pathway.
Identifiers like roc:HF520_09640 are KEGG genes, often of other species, which seem to stand in for this genome's matching genes.

1. Acetate Kinase (Ec:2.7.2.1) (rxn34299_c), EC 2.7.2.15
   ATP + Acetate <=> Acetylphosphate + ADP  (cytosol)
   Genes: roc:HF520_09640

2. Acetyl-Coa:Phosphate Acetyltransferase (rxn34298_c), EC 2.3.1.8
   Phosphate + Acetyl-CoA <=> CoA + Acetylphosphate  (cytosol)
   Genes: rtg:NCTC13098_06494 or cbol:CGC65_23895 or phx:KGNDJEFE_00797

3. (5-L-Glutamyl)-Peptide:Taurine 5-Glutamyltransferase (rxn06025_c), EC 2.3.2.2
   Taurine + (5-L-Glutamyl)-peptide <=> 5-Glutamyl-taurine + Peptide  (cytosol)
   Genes: hpaz:K756_11830 or fnu:FN0941 or cdf:CD630_15340 or bal:BACI_pCIXO200610